L-cysteine biosynthesis in Pararhodobacter aggregans

Class: Amino-acid biosynthesis. Proteins placed by automatic annotation (unreviewed entries).

Sub-pathway: L-cysteine from L-serine
Step 1 of 2: serine O-acetyltransferase (EC 2.3.1.30). Genes: cysE (DDE23_01390, A0A2T7UX07)
  L-serine + acetyl-CoA = O-acetyl-L-serine + CoA [RHEA:24560]
